Chromatin organisation > post-translational histone modification > histone acetylation > NuA4 histone acetyltransferase complex > module shared with NuA4/SWR1 complexes > component YAF9
Chenopodium quinoa, MapMan bin assignment (MapMan store resource 546)

Identifier: 12.3.2.1.5.2
Parent bin: Chromatin organisation > post-translational histone modification > histone acetylation > NuA4 histone acetyltransferase complex > module shared with NuA4/SWR1 complexes

Genes assigned to this bin (5):
- aur62007520-ra
- aur62042798-ra
- aur62043757-ra
- aur62043806-ra
- aur62044202-ra
